XMP biosynthesis via de novo pathway in Lentibacillus halodurans

Class: Purine metabolism. Proteins placed by automatic annotation (unreviewed entries).

Sub-pathway: XMP from IMP
Step 1 of 1: IMP dehydrogenase (EC 1.1.1.205). Genes: guaB (SAMN04488072_1147, A0A1I0ZVA7)
  IMP + NAD(+) + H2O = XMP + NADH + H(+) [RHEA:11708]
